A KEGG organism pathway
Organism: Hydrogenophaga pseudoflava (Prokaryotes > Bacteria > Betaproteobacteria > Hydrogenophaga)
Genes are placed on KEGG's reference pathway by orthology. The organism may not use every step.

Reaction sequence 1
1. Phosphatidate => CDP-diacylglycerol. CTP + Phosphatidate <=> Diphosphate + CDP-diacylglycerol (R01799, EC 2.7.7.41). Catalysed by phosphatidate cytidylyltransferase: HPF_04085, cdsA (HPF_10395).
2. CDP-diacylglycerol => Phosphatidylserine. CDP-diacylglycerol + L-Serine <=> CMP + Phosphatidylserine (R01800, EC 2.7.8.8). Catalysed by CDP-diacylglycerol---serine O-phosphatidyltransferase: HPF_14135.
3. Phosphatidylserine => Phosphatidylethanolamine. Phosphatidylserine <=> Phosphatidylethanolamine + CO2 (R02055, EC 4.1.1.65). Catalysed by phosphatidylserine decarboxylase: psd1 (HPF_03275), psd2 (HPF_09305).

Further reactions
1,2-Diacyl-sn-glycerol => Phosphatidate. ATP + 1,2-Diacyl-sn-glycerol <=> ADP + Phosphatidate (R02240, EC 2.7.1.107). Catalysed by diacylglycerol kinase (ATP): dgkA1 (HPF_11460), dgkA2 (HPF_14160).
sn-Glycero-3-phosphocholine => sn-Glycerol 3-phosphate + Choline. sn-Glycero-3-phosphocholine + H2O <=> Choline + sn-Glycerol 3-phosphate (R01030, EC 3.1.4.46). Catalysed by glycerophosphoryl diester phosphodiesterase: glpQ1 (HPF_03570), ugpQ (HPF_19445).
sn-Glycerol 3-phosphate <=> Glycerone phosphate. sn-Glycerol 3-phosphate + NAD+ <=> Glycerone phosphate + NADH + H+ (R00842, EC 1.1.1.94). Catalysed by glycerol-3-phosphate dehydrogenase (NAD(P)+): gpsA (HPF_04985).
1-Acyl-sn-glycerol 3-phosphate => Phosphatidate. Phosphatidate + CoA <=> 1-Acyl-sn-glycerol 3-phosphate + Acyl-CoA (R02241, EC 2.3.1.51). Catalysed by 1-acyl-sn-glycerol-3-phosphate acyltransferase: plsC2 (HPF_04545), plsC3 (HPF_21190).
sn-Glycerol 3-phosphate <=> Glycerone phosphate. sn-Glycerol 3-phosphate + NADP+ <=> Glycerone phosphate + NADPH + H+ (R00844, EC 1.1.1.94). Catalysed by glycerol-3-phosphate dehydrogenase (NAD(P)+): gpsA.
sn-Glycerol 3-phosphate <=> Glycerone phosphate. sn-Glycerol 3-phosphate + FAD <=> Glycerone phosphate + FADH2 (R00848, EC 1.1.5.3). Catalysed by glycerol-3-phosphate dehydrogenase: glpD (HPF_02985); glycerol-3-phosphate dehydrogenase subunit C: glpC (HPF_04860).
sn-Glycerol 3-phosphate => 1-Acyl-sn-glycerol 3-phosphate. Acyl phosphate + sn-Glycerol 3-phosphate <=> 1-Acyl-sn-glycerol 3-phosphate + Orthophosphate (R12241, EC 2.3.1.275). Catalysed by acyl phosphate:glycerol-3-phosphate acyltransferase: plsY (HPF_07255).
Ethanolamine <=> Acetaldehyde. Ethanolamine <=> Acetaldehyde + Ammonia (R00749, EC 4.3.1.7). Catalysed by ethanolamine ammonia-lyase large subunit: eutB (HPF_21730); ethanolamine ammonia-lyase small subunit: eutC (HPF_21725).
sn-Glycero-3-phosphoethanolamine => Ethanolamine + sn-Glycerol 3-phosphate. sn-Glycero-3-phosphoethanolamine + H2O <=> Ethanolamine + sn-Glycerol 3-phosphate (R01470, EC 3.1.4.46). Catalysed by glycerophosphoryl diester phosphodiesterase: glpQ1, ugpQ.
CDP-diacylglycerol => Phosphatidylglycerophosphate. CDP-diacylglycerol + sn-Glycerol 3-phosphate <=> CMP + Phosphatidylglycerophosphate (R01801, EC 2.7.8.5). Catalysed by CDP-diacylglycerol---glycerol-3-phosphate 3-phosphatidyltransferase: pgsA (HPF_09665).
Phosphatidylglycerophosphate => Phosphatidylglycerol. Phosphatidylglycerophosphate + H2O <=> Phosphatidylglycerol + Orthophosphate (R02029, EC 3.1.3.27). Catalysed by phosphatidylglycerophosphatase A: pgpA (HPF_21650).
Phosphatidylglycerol => Cardiolipin. Phosphatidylglycerol + Phosphatidylethanolamine <=> Cardiolipin + Ethanolamine (R11062, EC 2.7.8.-). Catalysed by cardiolipin synthase C: clsA (HPF_16950).

Compounds on the reference map, across all species
Acyl-CoA; L-Serine; Acetaldehyde; sn-Glycerol 3-phosphate; Glycerone phosphate; Choline; Phosphatidylcholine; Ethanolamine; CDP-diacylglycerol; CDP-choline; Phosphatidylglycerol; Ethanolamine phosphate; Phosphatidylethanolamine; Phosphatidate; CDP-glycerol; CDP-ethanolamine; Choline phosphate; sn-Glycerol 1-phosphate; 1,2-Diacyl-sn-glycerol; sn-Glycero-3-phosphocholine; 1-Acyl-sn-glycerol 3-phosphate; 1-Phosphatidyl-D-myo-inositol; N-Methylethanolamine phosphate; sn-Glycero-3-phosphoethanolamine; Phosphatidyl-N-methylethanolamine; Acetylcholine; Phosphatidylserine; Acylglycerone phosphate; 1-Acylglycerophosphoinositol; L-Serine-phosphoethanolamine; Phosphatidylglycerophosphate; 2-Acyl-sn-glycerol 3-phosphate; 1-Acyl-sn-glycero-3-phosphocholine; 2-Acyl-sn-glycero-3-phosphocholine; Phosphatidyl-N-dimethylethanolamine; 1-Acyl-sn-glycero-3-phosphoethanolamine; 3-(O-Geranylgeranyl)-sn-glycerol 1-phosphate; 2,3-Bis-(O-geranylgeranyl)-sn-glycerol 1-phosphate; 2-Acyl-sn-glycero-3-phosphoethanolamine; 2-Acyl-sn-glycero-3-phosphoserine; Aminoacyl-phosphatidylglycerol; Cardiolipin; Triethanolamine; Diethanolamine; Phosphodimethylethanolamine; CDP-2,3-bis-(O-geranylgeranyl)-sn-glycerol; 1-Acyl-sn-glycero-3-phosphoserine; 1-Acyl-sn-glycero-3-phosphoglycerol; Monolysocardiolipin; Diacylglycerylhomoserine; Diacylglyceryl-N,N,N-trimethylhomoserine; 2,3-Bis-(O-geranylgeranyl)-sn-glycero-1-phospho-L-serine; 2,3-Bis-(O-phytanyl)-sn-glycerol 1-phosphate; Heptaprenylglyceryl phosphate; Heptaprenylglycerol; Diacetylheptaprenylglycerol

Name of this pathway: Glycerophospholipid metabolism - Hydrogenophaga pseudoflava
KEGG pathway hpse00564
Class: Metabolism > Lipid metabolism

Modules complete in this genome
Phosphatidylethanolamine (PE) biosynthesis, PA => PS => PE (M00093)

Related pathways
Glycolysis / Gluconeogenesis; Glycine, serine and threonine metabolism; Glycerolipid metabolism; Inositol phosphate metabolism; Pyruvate metabolism
